Choline biosynthesis I

Organism: Vigna angularis
Source: Plant Reactome R-VAN-1119556; GO: choline biosynthetic process (GO:0042425)

Inferred computationally, by protein orthology, from the curated rice pathway; names of forms and residue numbers follow that pathway's proteins.

Parent pathway: Fatty acid and lipid metabolism

Steps in order:

Step 1. L-serine->ethanolamine+CO2
Reaction: L-Ser → ETA + CO2
Takes place in: cytosol
Catalyst: Homologues of Serine decarboxylase, carboxy-lyase activity (EC 4.1.1)
Where:
  L-Ser = L-serine zwitterion
  ETA = ethanolaminium(1+)
  Homologues of Serine decarboxylase = any of LOC108324563, LR48_Vigan09g266000, LOC108325692
Leads to: step 2

Step 2. ethanolamine+ATP->phosphoryl-ethanolamine+ADP
Reaction: ETA + ATP → PETA + ADP
Takes place in: cytosol
Catalyst: Ethanolamine kinase, ethanolamine kinase activity (EC 2.7.1.82)
Where:
  PETA = O-phosphoethanolamine
  Ethanolamine kinase = any of Homologues of Ethanolamine kinase, LOC108332158
  Homologues of Ethanolamine kinase = any of LOC108345915, LR48_Vigan05g076300, LOC108321517, LOC108324053
Leads to: step 3

Step 3. phosphoryl-ethanolamine+SAM->N-methylethanolamine phosphate+SAH
Reaction: PETA + AdoMet → N-methylethanolamine phosphate + AdoHcy
Takes place in: cytosol
Where:
  AdoMet = S-adenosyl-L-methionine zwitterion
  AdoHcy = S-adenosyl-L-homocysteine zwitterion
Leads to: step 4

Step 4. N-methylethanolamine phosphate+SAM->N-dimethylethanolamine phosphate+SAH
Reaction: N-methylethanolamine phosphate + AdoMet → N,N-dimethylethanolamine phosphate + AdoHcy
Takes place in: cytosol
Catalyst: Homologues of Phosphoethanolamine N-methyltransferase, phosphoethanolamine N-methyltransferase activity (EC 2.1.1.103)
Where:
  Homologues of Phosphoethanolamine N-methyltransferase = any of LOC108334093, LR48_Vigan10g035800
Leads to: step 5

Step 5. N-dimethylethanolamine phosphate+SAM->phosphoryl-choline+SAH
Reaction: N,N-dimethylethanolamine phosphate + AdoMet → ChoP + AdoHcy
Takes place in: cytosol
Where:
  ChoP = phosphocholine

Genes (10): LOC108321517, LOC108324053, LOC108324563, LOC108325692, LOC108332158, LOC108334093, LOC108345915, LR48_Vigan05g076300, LR48_Vigan09g266000, LR48_Vigan10g035800